EMBL GEMs Haloactinobacterium album DSM 21368: Exchange and demand reactions
Organism: Haloactinobacterium album DSM 21368
158 reactions.

Boundary reactions, extracellular space, both ways: D-Glucose; H2O; H+; 2-Phosphoglycolate; L-Leucine; 4-Hydroxybenzaldehyde; 4-Hydroxybenzoate; L-Alanine; Chloride; L-Arabinose; L Arabinitol; Acetoacetate; Acetaldehyde; N-Acetyl-D-glucosamine; Acetate; Choline; Phosphate; Acetyl-cystine-bimane; Inosine; Ammonium; L-Malate; L-Asparagine; L-Cysteine; D-Alanine; L-Glutamine; L-Threonine; L-Arginine; AMP; Cys-Gly; Maltose; N-Acetyl-D-glucosamine(anhydrous)N-Acetylmuramic acid; D Arabinose; Fe3+; Arbutin; L-Lysine; Ornithine; Arsenite; Arsenate; Potassium; L-Proline; Cellobiose; Methanol; Alpha Methyl D glucoside; Beta Methylglucoside; Bimane; Butanesulfonate; Butyrate (n-C4:0); Benzaldehyde; Benzoate; Calcium; Choline sulfate; N,N'-diacetylchitobiose; Citrate; Magnesium; Mn2+; Co2+; Zinc; Succinate; Formate; Oxalate; CMP; CO2; Cytosine; Cu2+; Cu+; O2; L-Glutamate; Deoxyadenosine; DAMP; Decanoate (n-C10:0); DCMP; Deoxycytidine; DGMP; Deoxyguanosine; Deoxyribose; DTMP; D-Galacturonate; Ethanolamine; Ethanesulfonate; Ethanol; H2; Fe2+; Enterochelin; Folate; L-Fucose; Sn-Glycero-3-phosphocholine; Sn-Glycero-3-phosphoethanolamine; Glycerophosphoglycerol; D-Galactose; D-Galactonate; D-Galactarate; Reduced glutathione; D-Gluconate; D-Glucarate; D-Glucuronate; Beta-1,3/1,4-glucan (Barley, n=6, Glc beta1->3,4 Glc); Beta-1,3/1,4-glucan (Barley, n=4, Glc beta1->3,4 Glc); Glycerol 3-phosphate; Glycine betaine; Glycerol; GMP; Guanosine; Guanine; Hydrogen sulfide; Protoheme; Hexanesulfonate; 4-Hydroxyphenylacetate; Hydroquinone; Hypoxanthine; Taurine; Isobutyrate; L-Isoleucine; IMP; Isethionic acid; Alpha L Arabinan; Lactose; L-Lactate; Laminaribiose; D-Malate; Maltoheptaose; Mannotetraose; L-Methionine; Undecaprenyl-diphospho-N-acetylmuramoyl-(N-acetylglucosamine)-L-ala-D-glu-meso-2,6-diaminopimeloyl-D-ala-D-ala; Methanesulfonate; Nitrite; UMP; Nitrate; Octanoate (n-C8:0); (R)-Pantothenate; Propionate (n-C3:0); L-Prolinylglycine; Putrescine; Pyruvate; Sulfate; Urate; L-Valine; Raffinose; Spermidine; D-Ribose; L-Rhamnose; Salmochelin-S4-Fe-III; Salmochelin-S4; D-Sorbitol; Sucrose; L-tartrate; Thiamin; Trimethylamine; Trimethylamine N-oxide; Toluene; Trehalose.

Boundary reactions, extracellular space, both ways: Uracil; Xanthosine 5'-phosphate; Xanthosine; Xylan (4 backbone units, 1 glcur side chain); Xylotriose; D-Xylose; Xylobiose.

Boundary reactions, cytosol, leaves the system: Siroheme.